Pathway: Prodigiosin biosynthesis - Serratia grimesii
KEGG pathway sgri00333
Organism: Serratia grimesii (Prokaryotes > Bacteria > Enterobacteria > Serratia)
Projected from a reference pathway through KEGG orthologs, so not all of it need apply to this organism.
Only part of this genome's gene assignments is listed here.
Class: Metabolism > Biosynthesis of other secondary metabolites

Prodiginines are red-pigmented natural antibiotics that are produced as secondary metabolites and have received renewed attention because of potential clinical interests. In Serratia sp. or actinomycetes such as Streptomyces coelicolor, the tripyrrole molecules of prodigiosin and undecylprodigiosin are formed by the condensation of 4-methoxy-2,2'-bipyrrole-5-carbaldehyde and either 2-methyl-3-n-amyl-pyrrole or 2-undecylpyrrole. The Serratia pig gene cluster and the Streptomyces red gene cluster responsible for these biosynthesis pathways have been identified.

## Reactions
  Malonyl-CoA => Dodecanoyl-[acyl-carrier protein]. Malonyl-CoA + Acetyl-CoA <=> Dodecanoyl-[acyl-carrier protein] (R11671). Catalysed by 3-oxoacyl-[acyl-carrier protein] reductase: rhlG (SGBXF1_00130), fabG_1 (SGBXF1_00136), ped (SGBXF1_00559), fabG_2 (SGBXF1_00826), fabG_5 (SGBXF1_01920), fabG_7 (SGBXF1_03834), bdcA (SGBXF1_04382); [acyl-carrier-protein] S-malonyltransferase: fabD (SGBXF1_01919).
